Pentose phosphate pathway in Lelliottia amnigena
Subsystem of Lelliottia_amnigena_S20_bc20_testmultiplegenomes (TheMEMOLab/SalmonMicrobialGenomeAtlas_SMGA), a genome-scale metabolic model of Lelliottia amnigena. It holds 25 reactions and 50 genes.

reaction | equation | compartment | EC | gene rule | PMID
Deoxyribokinase | ATP + 2-deoxy-D-ribose => 2-deoxy-D-ribose 5-phosphate(2-) + ADP + proton | cytosol | 2.7.1.15 | Lelliottia_amnigena_S20_bc20__testmultiplegenomes.RAST.CDS.4227 | -
2-Deoxy-D-ribose-5-phosphate acetaldehyde-lyase | 2-deoxy-D-ribose 5-phosphate(2-) <=> Acetaldehyde + Glyceraldehyde 3-phosphate | cytosol | - | Lelliottia_amnigena_S20_bc20__testmultiplegenomes.RAST.CDS.5384 | -
2-dehydro-3-deoxy-D-gluconate-6-phosphate | 2-Dehydro-3-deoxy-D-gluconate 6-phosphate <=> Glyceraldehyde 3-phosphate + Pyruvate | cytosol | - | Lelliottia_amnigena_S20_bc20__testmultiplegenomes.RAST.CDS.1987 | -
Transaldolase | Glyceraldehyde 3-phosphate + Sedoheptulose 7-phosphate <=> D-Erythrose 4-phosphate + D-Fructose 6-phosphate | cytosol | 2.2.1.2 | Lelliottia_amnigena_S20_bc20__testmultiplegenomes.RAST.CDS.5313 or Lelliottia_amnigena_S20_bc20__testmultiplegenomes.RAST.CDS.978 or Lelliottia_amnigena_S20_bc20__testmultiplegenomes.RAST.CDS.980 or Lelliottia_amnigena_S20_bc20__testmultiplegenomes.RAST.CDS.979 | -
Sedoheptulose 1,7-bisphosphate D-glyceraldehyde-3-phosphate-lyase | Sedoheptulose 1,7-bisphosphate <=> Dihydroxyacetone phosphate + D-Erythrose 4-phosphate | cytosol | 4.1.2, 4.1.2.13 | Lelliottia_amnigena_S20_bc20__testmultiplegenomes.RAST.CDS.2869 or (Lelliottia_amnigena_S20_bc20__testmultiplegenomes.RAST.CDS.1404 or Lelliottia_amnigena_S20_bc20__testmultiplegenomes.RAST.CDS.1403) | -
Transketolase | D-Erythrose 4-phosphate + D-xylulose 5-phosphate(2-) <=> D-Fructose 6-phosphate + Glyceraldehyde 3-phosphate | cytosol | 2.2.1.1 | (Lelliottia_amnigena_S20_bc20__testmultiplegenomes.RAST.CDS.2873 or Lelliottia_amnigena_S20_bc20__testmultiplegenomes.RAST.CDS.972 or Lelliottia_amnigena_S20_bc20__testmultiplegenomes.RAST.CDS.974 or Lelliottia_amnigena_S20_bc20__testmultiplegenomes.RAST.CDS.973 or Lelliottia_amnigena_S20_bc20__testmultiplegenomes.RAST.CDS.977) or Lelliottia_amnigena_S20_bc20__testmultiplegenomes.RAST.CDS.1148 or Lelliottia_amnigena_S20_bc20__testmultiplegenomes.RAST.CDS.1147 | -
Transketolase | alpha-D-Ribose 5-phosphate + D-xylulose 5-phosphate(2-) <=> Glyceraldehyde 3-phosphate + Sedoheptulose 7-phosphate | cytosol | 2.2.1.1 | (Lelliottia_amnigena_S20_bc20__testmultiplegenomes.RAST.CDS.972 or Lelliottia_amnigena_S20_bc20__testmultiplegenomes.RAST.CDS.974 or Lelliottia_amnigena_S20_bc20__testmultiplegenomes.RAST.CDS.2873 or Lelliottia_amnigena_S20_bc20__testmultiplegenomes.RAST.CDS.977 or Lelliottia_amnigena_S20_bc20__testmultiplegenomes.RAST.CDS.973) or Lelliottia_amnigena_S20_bc20__testmultiplegenomes.RAST.CDS.1148 or Lelliottia_amnigena_S20_bc20__testmultiplegenomes.RAST.CDS.1147 | -
ATPSedoheptulose 7-phosphate 1-phosphotransferase | ATP + Sedoheptulose 7-phosphate => ADP + proton + Sedoheptulose 1,7-bisphosphate | cytosol | 2.7.1, 2.7.1.11 | Lelliottia_amnigena_S20_bc20__testmultiplegenomes.RAST.CDS.4134 | -
2-Deoxy-D-Ribose 1-Phosphate 1, 5-Phosphomutase Ec:5.4.2.7 | 2-Deoxy-D-ribose 1-phosphate <=> 2-deoxy-D-ribose 5-phosphate(2-) | cytosol | - | Lelliottia_amnigena_S20_bc20__testmultiplegenomes.RAST.CDS.5381 or Lelliottia_amnigena_S20_bc20__testmultiplegenomes.RAST.CDS.5380 | -
Glucose 6-Phosphate Dehydrogenase | D-Glucose 6-phosphate + Nicotinamide adenine dinucleotide phosphate <=> 6-phospho-D-glucono-1,5-lactone + proton + Nicotinamide adenine dinucleotide phosphate - reduced | cytosol | 1.1.1.363, 1.1.1.49 | Lelliottia_amnigena_S20_bc20__testmultiplegenomes.RAST.CDS.1983 | -
6-Phosphogluconolactonase | 6-phospho-D-glucono-1,5-lactone + Water => 6-Phospho-D-gluconate + proton | cytosol | 3.1.1.31 | Lelliottia_amnigena_S20_bc20__testmultiplegenomes.RAST.CDS.7974 or Lelliottia_amnigena_S20_bc20__testmultiplegenomes.RAST.CDS.7973 or Lelliottia_amnigena_S20_bc20__testmultiplegenomes.RAST.CDS.7975 | -
6-phosphogluconate dehydratase | 6-Phospho-D-gluconate => 2-Dehydro-3-deoxy-D-gluconate 6-phosphate + Water | cytosol | 4.2.1.12 | Lelliottia_amnigena_S20_bc20__testmultiplegenomes.RAST.CDS.1985 or Lelliottia_amnigena_S20_bc20__testmultiplegenomes.RAST.CDS.1984 or Lelliottia_amnigena_S20_bc20__testmultiplegenomes.RAST.CDS.1986 | -
Phosphogluconate Dehydrogenase | 6-Phospho-D-gluconate + Nicotinamide adenine dinucleotide phosphate => Carbon dioxide + Nicotinamide adenine dinucleotide phosphate - reduced + D-ribulose 5-phosphate(2-) | cytosol | 1.1.1.351, 1.1.1.44 | (Lelliottia_amnigena_S20_bc20__testmultiplegenomes.RAST.CDS.1556 or Lelliottia_amnigena_S20_bc20__testmultiplegenomes.RAST.CDS.1557) or (Lelliottia_amnigena_S20_bc20__testmultiplegenomes.RAST.CDS.1556 or Lelliottia_amnigena_S20_bc20__testmultiplegenomes.RAST.CDS.1557) | -
Ribulose 5-Phosphate 3-Epimerase | D-ribulose 5-phosphate(2-) <=> D-xylulose 5-phosphate(2-) | cytosol | 5.1.3.1 | Lelliottia_amnigena_S20_bc20__testmultiplegenomes.RAST.CDS.3635 or Lelliottia_amnigena_S20_bc20__testmultiplegenomes.RAST.CDS.3636 | -
Ribose-5-Phosphate Isomerase | alpha-D-Ribose 5-phosphate <=> D-ribulose 5-phosphate(2-) | cytosol | 5.3.1.6 | Lelliottia_amnigena_S20_bc20__testmultiplegenomes.RAST.CDS.2864 | -
phosphogluconate dehydrogenase, NAD-dependent | 6-Phospho-D-gluconate + Nicotinamide adenine dinucleotide => Carbon dioxide + Nicotinamide adenine dinucleotide - reduced + D-ribulose 5-phosphate(2-) | cytosol | - | Lelliottia_amnigena_S20_bc20__testmultiplegenomes.RAST.CDS.1556 or Lelliottia_amnigena_S20_bc20__testmultiplegenomes.RAST.CDS.1557 | -
Glucose dehydrogenase (ubiquinone-8 as acceptor) | D-glucose [extracellular space] + Water [extracellular space] + Ubiquinone-8 [cytosol] => D-gluconate [extracellular space] + proton [extracellular space] + Ubiquinol-8 [cytosol] | several | - | (Lelliottia_amnigena_S20_bc20__testmultiplegenomes.RAST.CDS.7772 or Lelliottia_amnigena_S20_bc20__testmultiplegenomes.RAST.CDS.7773) or (Lelliottia_amnigena_S20_bc20__testmultiplegenomes.RAST.CDS.5075 or Lelliottia_amnigena_S20_bc20__testmultiplegenomes.RAST.CDS.5074 or Lelliottia_amnigena_S20_bc20__testmultiplegenomes.RAST.CDS.5076) | -
gluconokinase | ATP + D-gluconate => 6-Phospho-D-gluconate + ADP + proton | cytosol | 2.7.1.12 | Lelliottia_amnigena_S20_bc20__testmultiplegenomes.RAST.CDS.3729 | -
Phosphopentomutase | alpha-D-Ribose 1-phosphate <=> alpha-D-Ribose 5-phosphate | cytosol | 5.4.2, 5.4.2.2, 5.4.2.7 | Lelliottia_amnigena_S20_bc20__testmultiplegenomes.RAST.CDS.5381 or Lelliottia_amnigena_S20_bc20__testmultiplegenomes.RAST.CDS.5380 | -
Phosphoribosylpyrophosphate Synthetase | ATP + alpha-D-Ribose 5-phosphate <=> AMP + proton + 5-Phospho-alpha-D-ribose 1-diphosphate | cytosol | 2.7.6.1 | Lelliottia_amnigena_S20_bc20__testmultiplegenomes.RAST.CDS.2164 or Lelliottia_amnigena_S20_bc20__testmultiplegenomes.RAST.CDS.2165 | -
ribose-1,5-bisphosphokinase | ATP + D-Ribose 1,5-bisphosphate => ADP + 5-Phospho-alpha-D-ribose 1-diphosphate | cytosol | 2.7.4.23 | Lelliottia_amnigena_S20_bc20__testmultiplegenomes.RAST.CDS.4851 or Lelliottia_amnigena_S20_bc20__testmultiplegenomes.RAST.CDS.4852 | -
Ribokinase | ATP + D-ribose => ADP + proton + alpha-D-Ribose 5-phosphate | cytosol | 2.7.1.15 | Lelliottia_amnigena_S20_bc20__testmultiplegenomes.RAST.CDS.4227 | -
D-Ribulokinase | ATP + D-ribulose => ADP + proton + D-ribulose 5-phosphate(2-) | cytosol | - | Lelliottia_amnigena_S20_bc20__testmultiplegenomes.RAST.CDS.5218 or Lelliottia_amnigena_S20_bc20__testmultiplegenomes.RAST.CDS.5222 or Lelliottia_amnigena_S20_bc20__testmultiplegenomes.RAST.CDS.5219 or Lelliottia_amnigena_S20_bc20__testmultiplegenomes.RAST.CDS.5221 or Lelliottia_amnigena_S20_bc20__testmultiplegenomes.RAST.CDS.5220 | -
L-ribulokinase (L-ribulose) | ATP + L-Ribulose => ADP + proton + L-Ribulose 5-phosphate | cytosol | 2.7.1.16 | Lelliottia_amnigena_S20_bc20__testmultiplegenomes.RAST.CDS.5221 or Lelliottia_amnigena_S20_bc20__testmultiplegenomes.RAST.CDS.5219 or Lelliottia_amnigena_S20_bc20__testmultiplegenomes.RAST.CDS.5222 or Lelliottia_amnigena_S20_bc20__testmultiplegenomes.RAST.CDS.5218 or Lelliottia_amnigena_S20_bc20__testmultiplegenomes.RAST.CDS.5220 | -
Xylulokinase | ATP + D-xylulose => ADP + proton + D-xylulose 5-phosphate(2-) | cytosol | 2.7.1.17 | Lelliottia_amnigena_S20_bc20__testmultiplegenomes.RAST.CDS.4613 or Lelliottia_amnigena_S20_bc20__testmultiplegenomes.RAST.CDS.4612 or Lelliottia_amnigena_S20_bc20__testmultiplegenomes.RAST.CDS.4611 | -

Genes: Lelliottia_amnigena_S20_bc20__testmultiplegenomes.RAST.CDS.4227, Lelliottia_amnigena_S20_bc20__testmultiplegenomes.RAST.CDS.5384, Lelliottia_amnigena_S20_bc20__testmultiplegenomes.RAST.CDS.1987, Lelliottia_amnigena_S20_bc20__testmultiplegenomes.RAST.CDS.1985, Lelliottia_amnigena_S20_bc20__testmultiplegenomes.RAST.CDS.1984, Lelliottia_amnigena_S20_bc20__testmultiplegenomes.RAST.CDS.1986, Lelliottia_amnigena_S20_bc20__testmultiplegenomes.RAST.CDS.2869, Lelliottia_amnigena_S20_bc20__testmultiplegenomes.RAST.CDS.1404, Lelliottia_amnigena_S20_bc20__testmultiplegenomes.RAST.CDS.1403, Lelliottia_amnigena_S20_bc20__testmultiplegenomes.RAST.CDS.1983, Lelliottia_amnigena_S20_bc20__testmultiplegenomes.RAST.CDS.7772, Lelliottia_amnigena_S20_bc20__testmultiplegenomes.RAST.CDS.7773, Lelliottia_amnigena_S20_bc20__testmultiplegenomes.RAST.CDS.5075, Lelliottia_amnigena_S20_bc20__testmultiplegenomes.RAST.CDS.5074, Lelliottia_amnigena_S20_bc20__testmultiplegenomes.RAST.CDS.5076, Lelliottia_amnigena_S20_bc20__testmultiplegenomes.RAST.CDS.1556, Lelliottia_amnigena_S20_bc20__testmultiplegenomes.RAST.CDS.1557, Lelliottia_amnigena_S20_bc20__testmultiplegenomes.RAST.CDS.3729, Lelliottia_amnigena_S20_bc20__testmultiplegenomes.RAST.CDS.4134, Lelliottia_amnigena_S20_bc20__testmultiplegenomes.RAST.CDS.7974, Lelliottia_amnigena_S20_bc20__testmultiplegenomes.RAST.CDS.7973, Lelliottia_amnigena_S20_bc20__testmultiplegenomes.RAST.CDS.7975, Lelliottia_amnigena_S20_bc20__testmultiplegenomes.RAST.CDS.5381, Lelliottia_amnigena_S20_bc20__testmultiplegenomes.RAST.CDS.5380, Lelliottia_amnigena_S20_bc20__testmultiplegenomes.RAST.CDS.2164, Lelliottia_amnigena_S20_bc20__testmultiplegenomes.RAST.CDS.2165, Lelliottia_amnigena_S20_bc20__testmultiplegenomes.RAST.CDS.4851, Lelliottia_amnigena_S20_bc20__testmultiplegenomes.RAST.CDS.4852, Lelliottia_amnigena_S20_bc20__testmultiplegenomes.RAST.CDS.5218, Lelliottia_amnigena_S20_bc20__testmultiplegenomes.RAST.CDS.5222, Lelliottia_amnigena_S20_bc20__testmultiplegenomes.RAST.CDS.5219, Lelliottia_amnigena_S20_bc20__testmultiplegenomes.RAST.CDS.5221, Lelliottia_amnigena_S20_bc20__testmultiplegenomes.RAST.CDS.5220, Lelliottia_amnigena_S20_bc20__testmultiplegenomes.RAST.CDS.3635, Lelliottia_amnigena_S20_bc20__testmultiplegenomes.RAST.CDS.3636, Lelliottia_amnigena_S20_bc20__testmultiplegenomes.RAST.CDS.2864, Lelliottia_amnigena_S20_bc20__testmultiplegenomes.RAST.CDS.5313, Lelliottia_amnigena_S20_bc20__testmultiplegenomes.RAST.CDS.978, Lelliottia_amnigena_S20_bc20__testmultiplegenomes.RAST.CDS.980, Lelliottia_amnigena_S20_bc20__testmultiplegenomes.RAST.CDS.979, Lelliottia_amnigena_S20_bc20__testmultiplegenomes.RAST.CDS.972, Lelliottia_amnigena_S20_bc20__testmultiplegenomes.RAST.CDS.974, Lelliottia_amnigena_S20_bc20__testmultiplegenomes.RAST.CDS.2873, Lelliottia_amnigena_S20_bc20__testmultiplegenomes.RAST.CDS.977, Lelliottia_amnigena_S20_bc20__testmultiplegenomes.RAST.CDS.973, Lelliottia_amnigena_S20_bc20__testmultiplegenomes.RAST.CDS.1148, Lelliottia_amnigena_S20_bc20__testmultiplegenomes.RAST.CDS.1147, Lelliottia_amnigena_S20_bc20__testmultiplegenomes.RAST.CDS.4613, Lelliottia_amnigena_S20_bc20__testmultiplegenomes.RAST.CDS.4612, Lelliottia_amnigena_S20_bc20__testmultiplegenomes.RAST.CDS.4611